Ribosome - Lactococcus allomyrinae
KEGG pathway lact03010
Organism: Lactococcus allomyrinae (Prokaryotes > Bacteria > Bacilli > Lactococcus)
The steps and any description are KEGG's general ones. This genome's genes are matched to them by orthology.
Class: Genetic Information Processing > Translation

[Genes]
rpsA (D7I46_05530): 30S ribosomal protein S1 [K02945]
rpsB (D7I46_09085): 30S ribosomal protein S2 [K02967]
D7I46_08765: 30S ribosomal protein S3 [K02982]
D7I46_11635: 30S ribosomal protein S4 [K02986]
D7I46_08430: 30S ribosomal protein S5 [K02988]
D7I46_09310: 30S ribosomal protein S6 [K02990]
D7I46_09985: 30S ribosomal protein S7 [K02992]
D7I46_08445: 30S ribosomal protein S8 [K02994]
D7I46_09950: 30S ribosomal protein S9 [K02996]
D7I46_08800: 30S ribosomal protein S10 [K02946]
D7I46_08375: 30S ribosomal protein S11 [K02948]
D7I46_09990: 30S ribosomal protein S12 [K02950]
D7I46_08380: 30S ribosomal protein S13 [K02952]
D7I46_08730: type Z 30S ribosomal protein S14 [K02954]
D7I46_07460: 30S ribosomal protein S15 [K02956]
D7I46_05690: 30S ribosomal protein S16 [K02959]
D7I46_08750: 30S ribosomal protein S17 [K02961]
rpsR (D7I46_09300): 30S ribosomal protein S18 [K02963]
D7I46_08775: 30S ribosomal protein S19 [K02965]
D7I46_06485: 30S ribosomal protein S20 [K02968]
D7I46_11340: 30S ribosomal protein S21 [K02970]
D7I46_07980: 50S ribosomal protein L1 [K02863]
D7I46_08780: 50S ribosomal protein L2 [K02886]
D7I46_08795: 50S ribosomal protein L3 [K02906]
D7I46_08790: 50S ribosomal protein L4 [K02926]
D7I46_08735: 50S ribosomal protein L5 [K02931]
D7I46_08440: 50S ribosomal protein L6 [K02933]
D7I46_04235: 50S ribosomal protein L7/L12 [K02935]
D7I46_01730: 50S ribosomal protein L9 [K02939]
D7I46_04240: 50S ribosomal protein L10 [K02864]
rplK (D7I46_07985): 50S ribosomal protein L11 [K02867]
D7I46_09955: 50S ribosomal protein L13 [K02871]
D7I46_08745: 50S ribosomal protein L14 [K02874]
D7I46_08420: 50S ribosomal protein L15 [K02876]
D7I46_08760: 50S ribosomal protein L16 [K02878]
D7I46_08365: 50S ribosomal protein L17 [K02879]
D7I46_08435: 50S ribosomal protein L18 [K02881]
D7I46_05260: 50S ribosomal protein L19 [K02884]
D7I46_07145: 50S ribosomal protein L20 [K02887]
rplU (D7I46_03485): 50S ribosomal protein L21 [K02888]
D7I46_08770: 50S ribosomal protein L22 [K02890]
D7I46_08785: 50S ribosomal protein L23 [K02892]
D7I46_08740: 50S ribosomal protein L24 [K02895]
D7I46_03495: 50S ribosomal protein L27 [K02899]
D7I46_11100: 50S ribosomal protein L28 [K02902]
D7I46_08755: 50S ribosomal protein L29 [K02904]
rpmD (D7I46_08425): 50S ribosomal protein L30 [K02907]
D7I46_05825: type B 50S ribosomal protein L31 [K02909]
rpmF (D7I46_10540): 50S ribosomal protein L32 [K02911]
rpmG (D7I46_08835): 50S ribosomal protein L33 [K02913]
rpmG (D7I46_10535): 50S ribosomal protein L33 [K02913]
rpmG (D7I46_00620): 50S ribosomal protein L33 [K02913]
D7I46_10735: 50S ribosomal protein L34 [K02914]
D7I46_07150: 50S ribosomal protein L35 [K02916]
D7I46_08385: 50S ribosomal protein L36 [K02919]
D7I46_00100: 16S ribosomal RNA [K01977]
D7I46_07615: 16S ribosomal RNA [K01977]
D7I46_09065: 16S ribosomal RNA [K01977]
D7I46_09265: 16S ribosomal RNA [K01977]
D7I46_09945: 16S ribosomal RNA [K01977]
D7I46_10045: 16S ribosomal RNA [K01977]
D7I46_10035: 23S ribosomal RNA [K01980]
D7I46_00110: 23S ribosomal RNA [K01980]
D7I46_07605: 23S ribosomal RNA [K01980]
D7I46_09055: 23S ribosomal RNA [K01980]
D7I46_09255: 23S ribosomal RNA [K01980]
D7I46_09935: 23S ribosomal RNA [K01980]
rrf (D7I46_09930): 5S ribosomal RNA [K01985]
rrf (D7I46_10030): 5S ribosomal RNA [K01985]
rrf (D7I46_00115): 5S ribosomal RNA [K01985]
rrf (D7I46_07600): 5S ribosomal RNA [K01985]
rrf (D7I46_09050): 5S ribosomal RNA [K01985]
rrf (D7I46_09250): 5S ribosomal RNA [K01985]
rrf (D7I46_10180): 5S ribosomal RNA [K01985]
